Pathway: Pantothenate and CoA biosynthesis - Marivirga salinarum
KEGG pathway msaa00770
Organism: Marivirga salinarum (Prokaryotes > Bacteria > Bacteroidota > Marivirga)
Derived from the reference map by orthology, which does not show that the pathway is active here.
Only part of this genome's gene assignments is listed here.
Class: Metabolism > Metabolism of cofactors and vitamins

## Pantothenate biosynthesis, valine/L-aspartate => pantothenate (module M00119, partly present)
Step 1: L-Valine <=> 3-Methyl-2-oxobutanoic acid. L-Valine + 2-Oxoglutarate <=> 3-Methyl-2-oxobutanoic acid + L-Glutamate (R01214, EC 2.6.1.42). Catalysed by branched-chain amino acid aminotransferase: QYS49_15175.
Step 2: 3-Methyl-2-oxobutanoic acid => 2-Dehydropantoate. 5,10-Methylenetetrahydrofolate + 3-Methyl-2-oxobutanoic acid + H2O <=> Tetrahydrofolate + 2-Dehydropantoate (R01226, EC 2.1.2.11). Catalysed by 3-methyl-2-oxobutanoate hydroxymethyltransferase: panB (QYS49_26725).
Step 3: 2-Dehydropantoate <=> (R)-Pantoate. Reaction R02472.
Step 4: New starting compound: L-Aspartate => beta-Alanine. L-Aspartate <=> beta-Alanine + CO2 (R00489, EC 4.1.1.11). Catalysed by aspartate 1-decarboxylase: QYS49_07750.
Step 5: (R)-Pantoate + beta-Alanine => Pantothenate. ATP + (R)-Pantoate + beta-Alanine <=> AMP + Diphosphate + Pantothenate (R02473, EC 6.3.2.1). Catalysed by pantoate--beta-alanine ligase: panC (QYS49_07745).

## Further reactions
Pantetheine 4'-phosphate <=> Dephospho-CoA. ATP + Pantetheine 4'-phosphate <=> Diphosphate + Dephospho-CoA (R03035, EC 2.7.7.3). Catalysed by pantetheine-phosphate adenylyltransferase: coaD (QYS49_17060).
Dephospho-CoA => CoA. ATP + Dephospho-CoA <=> ADP + CoA (R00130, EC 2.7.1.24). Catalysed by dephospho-CoA kinase: coaE (QYS49_08680).
3-Aminopropanal => beta-Alanine. 3-Aminopropanal + NAD+ + H2O <=> beta-Alanine + NADH + H+ (R00904, EC 1.2.1.3). Catalysed by aldehyde dehydrogenase (NAD+): QYS49_32715.
Pyruvate => (S)-2-Acetolactate. (S)-2-Acetolactate + CO2 <=> 2 Pyruvate (R00226, EC 2.2.1.6). Catalysed by acetolactate synthase I/II/III large subunit: ilvB (QYS49_10705); acetolactate synthase I/III small subunit: ilvN (QYS49_39705).
(S)-2-Acetolactate => (R)-2,3-Dihydroxy-3-methylbutanoate. (R)-2,3-Dihydroxy-3-methylbutanoate + NADP+ <=> (S)-2-Acetolactate + NADPH + H+ (R04439, EC 1.1.1.86). Catalysed by ketol-acid reductoisomerase: ilvC (QYS49_39700).
(R)-2,3-Dihydroxy-3-methylbutanoate => 3-Methyl-2-oxobutanoic acid. (R)-2,3-Dihydroxy-3-methylbutanoate <=> 3-Methyl-2-oxobutanoic acid + H2O (R04441, EC 4.2.1.9). Catalysed by dihydroxy-acid dehydratase: ilvD (QYS49_10700).

## Modules complete in this genome
Valine/isoleucine biosynthesis, pyruvate => valine / 2-oxobutanoate => isoleucine (M00019)
Coenzyme A biosynthesis, pantothenate => CoA (M00120)
